# C5-Branched dibasic acid metabolism - Vulcanisaeta distributa
KEGG pathway vdi00660
Organism: Vulcanisaeta distributa (Prokaryotes > Archaea > Thermoproteota > Vulcanisaeta)
Genes are placed on KEGG's reference pathway by orthology. The organism may not use every step.
Class: Metabolism > Carbohydrate metabolism

Isoleucine biosynthesis, pyruvate => 2-oxobutanoate (module M00535, partly present)
(1) Pyruvate => (R)-2-Methylmalate. Reaction R07399. No gene is listed for this step.
(2) (R)-2-Methylmalate <=> 2-Methylmaleate. (R)-2-Methylmalate <=> 2-Methylmaleate + H2O (R03896, EC 4.2.1.35). Catalysed by 3-isopropylmalate/(R)-2-methylmalate dehydratase large subunit: Vdis_0696; 3-isopropylmalate/(R)-2-methylmalate dehydratase small subunit: Vdis_0699.
(3) 2-Methylmaleate <=> D-erythro-3-Methylmalate. 2-Methylmaleate + H2O <=> D-erythro-3-Methylmalate (R03898, EC 4.2.1.35). Catalysed by 3-isopropylmalate/(R)-2-methylmalate dehydratase large subunit: Vdis_0696; 3-isopropylmalate/(R)-2-methylmalate dehydratase small subunit: Vdis_0699.
(4) D-erythro-3-Methylmalate <=> 2-Oxobutanoate. 2-Oxobutanoate + CO2 + NADH + H+ <=> D-erythro-3-Methylmalate + NAD+ (R00994, EC 1.1.1.85). Catalysed by 3-isopropylmalate dehydrogenase: Vdis_0683.

Further reactions
* Pyruvate => (S)-2-Acetolactate. (S)-2-Acetolactate + CO2 <=> 2 Pyruvate (R00226, EC 2.2.1.6). Catalysed by acetolactate synthase I/II/III large subunit: Vdis_0261, Vdis_0686; acetolactate synthase II small subunit: Vdis_0687.
* L-erythro-3-Methylmalyl-CoA <=> 2-Methylfumaryl-CoA. L-erythro-3-Methylmalyl-CoA <=> 2-Methylfumaryl-CoA + H2O (R05076, EC 4.2.1.148). Catalysed by 2-methylfumaryl-CoA hydratase: Vdis_0232.
* Itaconate <=> Itaconyl-CoA. ATP + Itaconate + CoA <=> ADP + Orthophosphate + Itaconyl-CoA (R02404, EC 6.2.1.5). Catalysed by succinyl-CoA synthetase alpha subunit: Vdis_1096; succinyl-CoA synthetase beta subunit: Vdis_1097.
